One subsystem of Gut microbiome atlas model msp_0592, a genome-scale metabolic model of unclassified Christensenellaceae-Catabacteriaceae (metagenomic species pangenome msp_0592): 5 reactions.
The model file names no subsystems; reactions are grouped by the subsystem or pathway that their identifiers have in BiGG, VMH, KEGG or MetaCyc, so a group may be only a fragment of its pathway.

1. Selenomethionine methanethiol-lyase (deaminating), EC 4.4.1.11
   H2O + Selenomethionine <-> NH3 + 2-Oxobutyrate + Methaneselenol  (cytosol)

2. O-Succinyl-L-homoserine succinate-lyase (adding cysteine), EC 2.5.1.48
   Selenocysteine + O-Succinylhomoserine <-> Succinate + H+ + Selenocystathionine  (cytosol)

3. Selenocystathionine L-homocysteine-lyase (deaminating), EC 4.4.1.8
   H2O + Selenocystathionine -> NH3 + Pyruvate + Selenohomocysteine  (cytosol)

4. O-Phosphorylhomoserine succinate-lyase (adding cysteine), EC 2.5.1.48
   Selenocysteine + O-Phosphorylhomoserine <-> Phosphate + H+ + Selenocystathionine  (cytosol)

5. Hydrogen selenide:NADP+ oxidoreductase, EC 1.8.1.-
   3 NADPH + 3 H+ + Selenite -> 3 H2O + 3 NADP + Selenide  (cytosol)

Subsystem: Selenocompound metabolism